A KEGG organism pathway
Organism: Nocardia vulneris (Prokaryotes > Bacteria > Actinomycetota > Nocardia)
Derived from the reference map by orthology, which does not show that the pathway is active here.
Only part of this genome's gene assignments is listed here.

## Reactions
* Cholesterol => Cholest-4-en-3-one. Cholesterol + Oxygen <=> Cholest-4-en-3-one + Hydrogen peroxide (R01459, EC 1.1.3.6). Catalysed by cholesterol oxidase: V7968_09000.
* Androstenedione => Androsta-1,4-diene-3,17-dione. Androstenedione + Acceptor <=> Androsta-1,4-diene-3,17-dione + Reduced acceptor (R09884, EC 1.3.99.4). Catalysed by 3-oxosteroid 1-dehydrogenase: kstD (V7968_10025).
* 3-Hydroxy-9,10-secoandrosta-1,3,5(10)-triene-9,17-dione => 3,4-Dihydroxy-9,10-secoandrosta-1,3,5(10)-triene-9,17-dione. 3-Hydroxy-9,10-secoandrosta-1,3,5(10)-triene-9,17-dione + Reduced FMN + Oxygen <=> 3,4-Dihydroxy-9,10-secoandrosta-1,3,5(10)-triene-9,17-dione + FMN + H2O (R09819, EC 1.14.14.12). Catalysed by 3-hydroxy-9,10-secoandrosta-1,3,5(10)-triene-9,17-dione monooxygenase reductase component: hsaB (V7968_10080).
* 3,4-Dihydroxy-9,10-secoandrosta-1,3,5(10)-triene-9,17-dione => 3-Hydroxy-5,9,17-trioxo-4,5:9,10-disecoandrosta-1(10),2-dien-4-oate. 3,4-Dihydroxy-9,10-secoandrosta-1,3,5(10)-triene-9,17-dione + Oxygen <=> 3-Hydroxy-5,9,17-trioxo-4,5:9,10-disecoandrosta-1(10),2-dien-4-oate (R04597, EC 1.13.11.25). Catalysed by 3,4-dihydroxy-9,10-secoandrosta-1,3,5(10)-triene-9,17-dione 4,5-dioxygenase: hsaC (V7968_10085).
* 3-Hydroxy-5,9,17-trioxo-4,5:9,10-disecoandrosta-1(10),2-dien-4-oate => 3-[(3aS,4S,7aS)-7a-Methyl-1,5-dioxo-octahydro-1H-inden-4-yl]propanoate. 3-Hydroxy-5,9,17-trioxo-4,5:9,10-disecoandrosta-1(10),2-dien-4-oate + H2O <=> 3-[(3aS,4S,7aS)-7a-Methyl-1,5-dioxo-octahydro-1H-inden-4-yl]propanoate + (2Z,4Z)-2-Hydroxyhexa-2,4-dienoate (R09883, EC 3.7.1.17). Catalysed by 4,5:9,10-diseco-3-hydroxy-5,9,17-trioxoandrosta-1(10),2-diene-4-oate hydrolase: hsaD (V7968_10090).
* (3R)-2-(2-carboxyethyl)-3-methyl-6-oxocyclohex-1-ene-1-carboxyl-CoA => 9-Carboxy-6-methyl-3,7-dioxononanoyl-CoA. (3R)-2-(2-carboxyethyl)-3-methyl-6-oxocyclohex-1-ene-1-carboxyl-CoA + H2O <=> 9-Carboxy-6-methyl-3,7-dioxononanoyl-CoA (R13482, EC 4.1.-.-). Catalysed by COCHEA-CoA hydrolase beta subunit: V7968_10235.
* 7-Carboxy-4-methyl-5-oxoheptanoyl-CoA => (2E)-7-Carboxy-4-methyl-5-oxohept-2-enoyl-CoA. 7-Carboxy-4-methyl-5-oxoheptanoyl-CoA + Acceptor <=> (2E)-7-Carboxy-4-methyl-5-oxohept-2-enoyl-CoA + Reduced acceptor (R13484, EC 1.3.99.-). Catalysed by acyl-CoA dehydrogenase: V7968_10180.

The pathway described above: Steroid degradation - Nocardia vulneris
KEGG pathway nvu00984
Class: Metabolism > Xenobiotics biodegradation and metabolism
